Biotin metabolism - Aminipila luticellarii
KEGG pathway amij00780
Organism: Aminipila luticellarii (Prokaryotes > Bacteria > Clostridia > Aminipila)
Projected from a reference pathway through KEGG orthologs, so not all of it need apply to this organism.
Class: Metabolism > Metabolism of cofactors and vitamins

[Pimeloyl-ACP biosynthesis, BioC-BioH pathway, malonyl-ACP => pimeloyl-ACP (module M00572, partly present)]
1. Malonyl-[acyl-carrier protein] => Malonyl-[acp] methyl ester. Reaction R09543. No gene is listed for this step.
2. Malonyl-[acp] methyl ester => 3-Ketoglutaryl-[acp] methyl ester. Malonyl-[acp] methyl ester + Malonyl-[acyl-carrier protein] <=> 3-Ketoglutaryl-[acp] methyl ester + CO2 + Acyl-carrier protein (R10115, EC 2.3.1.179). Catalysed by 3-oxoacyl-[acyl-carrier-protein] synthase II: fabF (EQM06_11520).
3. 3-Ketoglutaryl-[acp] methyl ester => 3-Hydroxyglutaryl-[acp] methyl ester. 3-Ketoglutaryl-[acp] methyl ester + NADPH + H+ <=> 3-Hydroxyglutaryl-[acp] methyl ester + NADP+ (R10116, EC 1.1.1.100). Catalysed by 3-oxoacyl-[acyl-carrier protein] reductase: fabG (EQM06_11525).
4. 3-Hydroxyglutaryl-[acp] methyl ester => Enoylglutaryl-[acp] methyl ester. 3-Hydroxyglutaryl-[acp] methyl ester <=> Enoylglutaryl-[acp] methyl ester + H2O (R10117, EC 4.2.1.59). Catalysed by 3-hydroxyacyl-[acyl-carrier-protein] dehydratase: fabZ (EQM06_11515).
5. Enoylglutaryl-[acp] methyl ester => Glutaryl-[acp] methyl ester. Reaction R10118. No gene is listed for this step.
6. Glutaryl-[acp] methyl ester => 3-Ketopimeloyl-[acp] methyl ester. Glutaryl-[acp] methyl ester + Malonyl-[acyl-carrier protein] <=> 3-Ketopimeloyl-[acp] methyl ester + CO2 + Acyl-carrier protein (R10119, EC 2.3.1.179). Catalysed by 3-oxoacyl-[acyl-carrier-protein] synthase II: fabF.
7. 3-Ketopimeloyl-[acp] methyl ester => 3-Hydroxypimeloyl-[acp] methyl ester. 3-Ketopimeloyl-[acp] methyl ester + NADPH + H+ <=> 3-Hydroxypimeloyl-[acp] methyl ester + NADP+ (R10120, EC 1.1.1.100). Catalysed by 3-oxoacyl-[acyl-carrier protein] reductase: fabG.
8. 3-Hydroxypimeloyl-[acp] methyl ester => Enoylpimeloyl-[acp] methyl ester. 3-Hydroxypimeloyl-[acp] methyl ester <=> Enoylpimeloyl-[acp] methyl ester + H2O (R10121, EC 4.2.1.59). Catalysed by 3-hydroxyacyl-[acyl-carrier-protein] dehydratase: fabZ.
9. Enoylpimeloyl-[acp] methyl ester => Pimeloyl-[acyl-carrier protein] methyl ester. Reaction R10122. No gene is listed for this step.
10. Pimeloyl-[acyl-carrier protein] methyl ester => Pimeloyl-[acyl-carrier protein]. Reaction R09725. No gene is listed for this step.

[Further reactions]
Biotin => Biotinyl-5'-AMP. ATP + Biotin <=> Diphosphate + Biotinyl-5'-AMP (R01074, EC 6.3.4.15). Catalysed by BirA family transcriptional regulator, biotin operon repressor / biotin---[acetyl-CoA-carboxylase] ligase: EQM06_10365.
Biotinyl-5'-AMP => Holo-[carboxylase]. Biotinyl-5'-AMP + Apo-[carboxylase] <=> AMP + Holo-[carboxylase] (R05145, EC 6.3.4.15). Catalysed by BirA family transcriptional regulator, biotin operon repressor / biotin---[acetyl-CoA-carboxylase] ligase: EQM06_10365.
